MapMan bin: Protein biosynthesis > organelle machinery > plastidial ribosome > large ribosomal subunit proteome > component psRPL5
Species: Digitaria exilis
Database: MapMan bin assignment (PLAZA 5.0)
Identifier: 17.7.2.1.5
Parent bin: Protein biosynthesis > organelle machinery > plastidial ribosome > large ribosomal subunit proteome

Genes assigned to this bin (2):
- Dexi9B01G0048040
- Dexi9A01G0048610
